Thiamine diphosphate biosynthesis in Pontibacter mangrovi

Class: Cofactor biosynthesis. Proteins placed by automatic annotation (unreviewed entries).

Sub-pathway: thiamine diphosphate from thiamine phosphate
Step 1 of 1: thiamine-phosphate kinase (EC 2.7.4.16). Genes: thiL (FJM65_09310, A0A501W417)
  thiamine phosphate + ATP = thiamine diphosphate + ADP [RHEA:15913]
